Protein biosynthesis > translation elongation > eEF1 aminoacyl-tRNA binding factor activity > eEF1B eEF1A-GDP-recycling complex > component eEF1B-beta/-delta
Avicennia marina, MapMan bin assignment (PLAZA 5.0)

Identifier: 17.5.1.2.1
Parent bin: Protein biosynthesis > translation elongation > eEF1 aminoacyl-tRNA binding factor activity > eEF1B eEF1A-GDP-recycling complex

Genes assigned to this bin (4):
MSTRG.17647, MSTRG.4602, MSTRG.12428, MSTRG.9327
